Pentose phosphate pathway in Candidatus Nanopelagicus limnae

Class: Carbohydrate degradation. Proteins placed by automatic annotation (unreviewed entries).

Sub-pathway: D-glyceraldehyde 3-phosphate and beta-D-fructose 6-phosphate from D-ribose 5-phosphate and D-xylulose 5-phosphate (non-oxidative stage)
Step 2 of 3: transaldolase (EC 2.2.1.2). Genes: tal (B1s21122_03590, A0A249JY32)
  D-sedoheptulose 7-phosphate + D-glyceraldehyde 3-phosphate = D-erythrose 4-phosphate + beta-D-fructose 6-phosphate [RHEA:17053]
